EMBL GEMs Desulfovibrio longus DSM 6739: Alternate Carbon Metabolism
Organism: Desulfovibrio longus DSM 6739
53 reactions and 52 genes.
The model file names no subsystems; reactions are grouped by the subsystem or pathway that their identifiers have in BiGG, VMH, KEGG or MetaCyc, so a group may be only a fragment of its pathway.

- (S)-Propane-1,2-diol [extracellular space] ⇌ (S)-Propane-1,2-diol [cytosol]. S-Propane-1,2-diol facilitated transport, no gene assigned.
- H+ + L-Lactaldehyde + NADH ⇌ (S)-Propane-1,2-diol + NAD+ in the cytosol. Lacaldehyde reductase (S-propane-1,2-diol forming) (EC 1.1.1.77), encoded by WP_022660245.1.
- H+ + NADH + 2-Dehydro-D-gluconate → D-Gluconate + NAD+ in the cytosol. 2-dehydro-D-gluconate reductase (NADH), encoded by WP_022661058.1.
- ATP + D-Gluconate → 6-Phospho-D-gluconate + ADP + H+ in the cytosol. Gluconokinase (EC 2.7.1.12), no gene assigned.
- H+ + NADPH + 2-Dehydro-D-gluconate → D-Gluconate + NADP+ in the cytosol. 2-dehydro-D-gluconate reductase (NADPH) (EC 1.1.1.215), encoded by WP_022661058.1.
- D-Ribulose 5-phosphate ⇌ D-Arabinose 5-phosphate in the cytosol. Arabinose-5-phosphate isomerase (EC 5.3.1.13), encoded by WP_022661661.1 or WP_022662354.1.
- N-Acetylneuraminate → N-Acetyl-D-mannosamine + Pyruvate in the cytosol. N-Acetylneuraminate lyase (EC 4.1.3.3), no gene assigned.
- Methanol + NAD+ ⇌ Formaldehyde + H+ + NADH in the cytosol. Alcohol dehydrogenase (methanol) (EC 1.1.1.244), encoded by WP_022660269.1.
- D-Glyceraldehyde + H+ + NADH ⇌ Glycerol + NAD+ in the cytosol. Alcohol dehydrogenase (glycerol) (EC 1.1.1.72), no gene assigned.
- NAD+ + Butanol ⇌ Butanal + H+ + NADH in the cytosol. Alcohol dehydrogenase (butanol) (EC 1.1.1, 1.1.1.-), encoded by WP_022660269.1.
- Butanal + H2O + Ferredoxin (oxidized form 4:2) ⇌ Butyrate (n-C4:0) + 3 H+ + Ferredoxin (reduced form 4:2) in the cytosol. Butyraldehyde:ferredoxin oxidoreductase, encoded by WP_022660988.1.
- 2-Oxobutanoate + CoA + Ferredoxin (oxidized form 4:2) ⇌ CO2 + H+ + Propanoyl-CoA + Ferredoxin (reduced form 4:2) in the cytosol. Pyruvate synthase, encoded by WP_022662006.1 and WP_022662007.1 and WP_022662008.1 and WP_022662009.1.
- 4-Methyl-2-oxopentanoate + CoA + Ferredoxin (oxidized form 4:2) ⇌ CO2 + H+ + Isovaleryl-CoA + Ferredoxin (reduced form 4:2) in the cytosol. 4-methyl-2-oxopentaoate dehydrogenase (ferredoxin), encoded by WP_022662006.1 and WP_022662007.1 and WP_022662008.1 and WP_022662009.1.
- 3-Methyl-2-oxobutanoate + CoA + Ferredoxin (oxidized form 4:2) ⇌ CO2 + H+ + Isobutyryl-CoA + Ferredoxin (reduced form 4:2) in the cytosol. 3-methyl-2-oxobutanoate dehydrogenase (ferredoxin), encoded by WP_022662006.1 and WP_022662007.1 and WP_022662008.1 and WP_022662009.1.
- (S)-3-Methyl-2-oxopentanoate + CoA + Ferredoxin (oxidized form 4:2) ⇌ CO2 + H+ + 2-Methylbutanoyl-CoA + Ferredoxin (reduced form 4:2) in the cytosol. 3-methyl-2-oxopentanoate dehydrogenase (ferredoxin), encoded by WP_022662006.1 and WP_022662007.1 and WP_022662008.1 and WP_022662009.1.
- Succinyl-CoA + 3-Methylbutanoic acid ⇌ Succinate + Isovaleryl-CoA in the cytosol. 3-oxoacid CoA-transferase (Succinyl-CoA: 3-methylbutanoate), no gene assigned.
- Phosphate + Propanoyl-CoA → CoA + Propanoyl phosphate in the cytosol. Phosphate acetyltransferase (EC 2.3.1.8), encoded by WP_022662465.1.
- ADP + Propanoyl phosphate ⇌ ATP + Propionate (n-C3:0) in the cytosol. Propionate kinase (EC 2.7.2.15), encoded by WP_022662466.1.
- ATP + CoA + Propionate (n-C3:0) → ADP + Phosphate + Propanoyl-CoA in the cytosol. Acetate-CoA ligase (ADP-forming) (EC 6.2.1.13), encoded by WP_022662351.1.
- D Arabinose ⇌ D-Ribulose in the cytosol. L-fucose isomerase (EC 5.3.1.3), encoded by WP_022662892.1.
- H2O + Cyclic diguanosine monophosphate → H+ + 5-Phosphoguanylyl(3->5)guanosine in the cytosol. 3,5-cyclic-nucleotide phosphodiesterase, encoded by WP_022660978.1 or WP_022660991.1 or WP_022661259.1 or WP_022661852.1 or WP_022662347.1 or WP_027189260.1 or WP_040368141.1 or WP_051141952.1 or WP_051142044.1 or WP_081650568.1 or WP_081650572.1.
- Glycerol 3-phosphate + NADP+ ⇌ Dihydroxyacetone phosphate + H+ + NADPH in the cytosol. Glycerol-3-phosphate dehydrogenase (NADP) (EC 1.1.1.94), encoded by WP_022661217.1.
- Dihydroxyacetone phosphate + H2O → Dihydroxyacetone + Phosphate in the cytosol. Alkaline phosphatase (EC 3.1.3.2), encoded by WP_022661390.1.
- ATP + D-Galactose ⇌ ADP + Alpha-D-Galactose 1-phosphate + H+ in the cytosol. Galactokinase (EC 2.7.1.6), no gene assigned.
- Alpha-D-Galactose 1-phosphate + UDPglucose ⇌ D-Glucose 1-phosphate + UDPgalactose in the cytosol. UDPglucose--hexose-1-phosphate uridylyltransferase (EC 2.7.7.12), no gene assigned.
- Maltopentaose + Phosphate ⇌ D-Glucose 1-phosphate + Maltotetraose in the cytosol. Maltodextrin phosphorylase (maltopentaose) (EC 2.4.1.1), no gene assigned.
- Maltohexaose + Phosphate ⇌ D-Glucose 1-phosphate + Maltopentaose in the cytosol. Maltodextrin phosphorylase (maltohexaose) (EC 2.4.1.1), no gene assigned.
- Maltoheptaose + Phosphate ⇌ D-Glucose 1-phosphate + Maltohexaose in the cytosol. Maltodextrin phosphorylase (maltoheptaose) (EC 2.4.1.1), no gene assigned.
- D-Glucose 1-phosphate ⇌ D-Glucose 6-phosphate in the cytosol. Phosphoglucomutase (EC 5.4.2.5), encoded by WP_022662719.1 or WP_040368110.1.
- Maltose + Maltohexaose → D-Glucose + Maltoheptaose in the cytosol. Amylomaltase (maltohexaose) (EC 2.4.1.25), encoded by WP_022660632.1.
- Maltose + Maltopentaose → D-Glucose + Maltohexaose in the cytosol. Amylomaltase (maltopentaose) (EC 2.4.1.25), encoded by WP_022660632.1.
- Maltose + Maltotetraose → D-Glucose + Maltopentaose in the cytosol. Amylomaltase (maltotetraose) (EC 2.4.1.25), encoded by WP_022660632.1.
- H2O + Maltotetraose → D-Glucose + Maltotriose in the cytosol. Maltodextrin glucosidase (maltotetraose), no gene assigned.
- Maltose + Maltotriose → D-Glucose + Maltotetraose in the cytosol. Amylomaltase (maltotriose) (EC 2.4.1.25), encoded by WP_022660632.1.
- UDPglucose ⇌ UDPgalactose in the cytosol. UDPglucose 4-epimerase (EC 5.1.3.2), encoded by WP_022662237.1 or WP_022662592.1 or WP_022663038.1 or WP_022663039.1 or WP_081650682.1.
- 4-Hydroxy-2-oxopentanoate → Acetaldehyde + Pyruvate in the cytosol. 4-hydroxy-2-oxopentanoate aldolase (EC 4.1.3.39), encoded by WP_022663054.1.
- Acetaldehyde + H2O + Ferredoxin (oxidized form 4:2) → Acetate + 3 H+ + Ferredoxin (reduced form 4:2) in the cytosol. Acetaldehyde:ferredoxin oxidoreductase, encoded by WP_022660988.1.
- Acetaldehyde + H2O + NAD+ → Acetate + 2 H+ + NADH in the cytosol. Aldehyde dehydrogenase (acetaldehyde, NAD) (EC 1.2.1.5), encoded by WP_022662584.1.
- H+ + Hydroxypyruvate + NADH → (R)-Glycerate + NAD+ in the cytosol. Hydroxypyruvate reductase (NADH) (EC 1.1.1.81), encoded by WP_022660714.1 or WP_022661058.1.
- H+ + Hydroxypyruvate + NADPH → (R)-Glycerate + NADP+ in the cytosol. Hydroxypyruvate reductase (NADPH) (EC 1.1.1.81), encoded by WP_022661058.1.
- Myo-Inositol + NADP+ ⇌ H+ + NADPH + 2-Inosose in the cytosol. Ketoinositol reductase, no gene assigned.
- H2O + L-Lactaldehyde + NAD+ → 2 H+ + L-Lactate + NADH in the cytosol. Lactaldehyde dehydrogenase (EC 1.2.1.22), no gene assigned.
- 2-Methylcitrate → Cis-2-Methylaconitate + H2O in the cytosol. 2-methylcitrate dehydratase (EC 4.2.1.79), no gene assigned.
- Cis-2-Methylaconitate + H2O ⇌ Methylisocitrate in the cytosol. 2-methylisocitrate dehydratase (EC 4.2.1.99), encoded by WP_022660472.1.
- ATP + CoA + Phenylacetic acid → AMP + Phenylacetyl-CoA + Diphosphate in the cytosol. Phenylacetate-CoA ligase (EC 6.2.1.30), encoded by WP_022660599.1 or WP_022661246.1 or WP_022661629.1 or WP_022662444.1 or WP_022662703.1.
- 2-Phosphoglycolate + H2O → Glycolate + Phosphate in the cytosol. Phosphoglycolate phosphatase (EC 3.1.3.18), encoded by WP_022661447.1 or WP_027189138.1.
- Glycolate + Menaquinone 8 → Glyoxylate + Menaquinol 8 in the cytosol. Glycolate oxidase, encoded by WP_022662317.1 and WP_022662464.1.
- L-Glutamate + Glyoxylate → 2-Oxoglutarate + Glycine in the cytosol. Glycine transaminase (EC 2.6.1.44), encoded by WP_022660713.1.
- D-Mannose 1-phosphate ⇌ D-Mannose 6-phosphate in the cytosol. Phosphomannomutase (EC 5.4.2.8), encoded by WP_022662224.1.
- D-Mannose 6-phosphate ⇌ D-Fructose 6-phosphate in the cytosol. Mannose-6-phosphate isomerase (EC 5.3.1.8), encoded by WP_022661261.1.
- H2O + Propanal + Ferredoxin (oxidized form 4:2) → 3 H+ + Propionate (n-C3:0) + Ferredoxin (reduced form 4:2) in the cytosol. Propanal:ferredoxin oxidoreductase, encoded by WP_022660988.1.
- 2-Deoxy-D-ribose 1-phosphate ⇌ 2-Deoxy-D-ribose 5-phosphate in the cytosol. Phosphopentomutase 2 (deoxyribose) (EC 5.4.2.7), no gene assigned.
- 2-Deoxy-D-ribose 5-phosphate → Acetaldehyde + Glyceraldehyde 3-phosphate in the cytosol. Deoxyribose-phosphate aldolase (EC 4.1.2.4), encoded by WP_022661020.1.

Genes: WP_022661058.1, WP_022661661.1, WP_022662354.1, WP_022660988.1, WP_022662351.1, WP_022660269.1, WP_022662584.1, WP_022661390.1, WP_022660632.1, WP_022662892.1, WP_022660978.1, WP_022660991.1, WP_022661259.1, WP_022661852.1, WP_022662347.1, WP_027189260.1, WP_040368141.1, WP_051141952.1, WP_051142044.1, WP_081650568.1, WP_081650572.1, WP_022661020.1, WP_022661217.1, WP_022662317.1, WP_022662464.1, WP_022660713.1, WP_022663054.1, WP_022660714.1, WP_022660245.1, WP_022661261.1, WP_022660472.1, WP_022660599.1, WP_022661246.1, WP_022661629.1, WP_022662444.1, WP_022662703.1, WP_022661447.1, WP_027189138.1, WP_022662719.1, WP_040368110.1, WP_022662224.1, WP_022662006.1, WP_022662007.1, WP_022662008.1, WP_022662009.1, WP_022662466.1, WP_022662465.1, WP_022662237.1, WP_022662592.1, WP_022663038.1, WP_022663039.1, WP_081650682.1